Riboflavin biosynthesis in Paenibacillus validus

Class: Cofactor biosynthesis. Proteins placed by automatic annotation (unreviewed entries).

Sub-pathway: 2-hydroxy-3-oxobutyl phosphate from D-ribulose 5-phosphate
Step 1 of 1: 3,4-dihydroxy-2-butanone-4-phosphate synthase (EC 4.1.99.12); GTP cyclohydrolase II (EC 3.5.4.25). Genes: ribBA (GNP93_13405, A0A7X2ZB26)
  D-ribulose 5-phosphate = (2S)-2-hydroxy-3-oxobutyl phosphate + formate + H(+) [RHEA:18457]
  GTP + 4 H2O = 2,5-diamino-6-hydroxy-4-(5-phosphoribosylamino)-pyrimidine + formate + 2 phosphate + 3 H(+) [RHEA:23704]

Sub-pathway: 5-amino-6-(D-ribitylamino)uracil from GTP
Step 1 of 4: GTP cyclohydrolase II (EC 3.5.4.25). Genes: ribA (GNP93_01925, A0A7X2Z6W5)
  GTP + 4 H2O = 2,5-diamino-6-hydroxy-4-(5-phosphoribosylamino)-pyrimidine + formate + 2 phosphate + 3 H(+) [RHEA:23704]
Step 2 of 4: diaminohydroxyphosphoribosylaminopyrimidine deaminase (EC 3.5.4.26); 5-amino-6-(5-phosphoribosylamino)uracil reductase (EC 1.1.1.193). Genes: ribD (GNP93_13395, A0A7X3CTE7)
  2,5-diamino-6-hydroxy-4-(5-phosphoribosylamino)-pyrimidine + H2O + H(+) = 5-amino-6-(5-phospho-D-ribosylamino)uracil + NH4(+) [RHEA:21868]
  5-amino-6-(5-phospho-D-ribitylamino)uracil + NADP(+) = 5-amino-6-(5-phospho-D-ribosylamino)uracil + NADPH + H(+) [RHEA:17845]

Sub-pathway: riboflavin from 2-hydroxy-3-oxobutyl phosphate and 5-amino-6-(D-ribitylamino)uracil
Step 1 of 2: 6,7-dimethyl-8-ribityllumazine synthase (EC 2.5.1.78). Genes: ribH (GNP93_13410, A0A7X2ZB31)
  (2S)-2-hydroxy-3-oxobutyl phosphate + 5-amino-6-(D-ribitylamino)uracil = 6,7-dimethyl-8-(1-D-ribityl)lumazine + phosphate + 2 H2O + H(+) [RHEA:26152]

Not placed at a step:
Other members. Genes: GNP93_01010 (A0A7X3CQJ9)
